EMBL GEMs Glycomyces arizonensis DSM 44726: Glycine, serine and threonine metabolism
Organism: Glycomyces arizonensis DSM 44726
4 reactions and 3 genes.
The model file names no subsystems; reactions are grouped by the subsystem or pathway that their identifiers have in BiGG, VMH, KEGG or MetaCyc, so a group may be only a fragment of its pathway.

- Betaine aldehyde + H2O + Nicotinamide adenine dinucleotide => Glycine betaine + 2 H+ + Nicotinamide adenine dinucleotide - reduced in the cytosol. Betaine-aldehyde dehydrogenase (EC 1.2.1.8), encoded by WP_026924225.1 or WP_026924226.1.
- Glycine betaine + L-Homocysteine => L-Methionine + N,N-Dimethylglycine in the cytosol. Betaine-homocysteine S-methyltransferase (EC 2.1.1.5), no gene assigned.
- Flavin adenine dinucleotide oxidized + H2O + N,N-Dimethylglycine <=> Flavin adenine dinucleotide reduced + Formaldehyde + Sarcosine in the cytosol. DMGDH, no gene assigned.
- Glycine + H+ + Lipoylprotein => CO2 + S Aminomethyldihydrolipoylprotein in the cytosol. Glycine-cleavage complex (EC 1.4.4.2), encoded by WP_035738698.1.